Organism: Vigna radiata var. radiata. Proteins placed by automatic annotation (unreviewed entries).

Member: peptidylprolyl isomerase (EC 5.2.1.8). Genes: LOC106777932 (A0A1S3VS84)
  [protein]-peptidylproline (omega=180) = [protein]-peptidylproline (omega=0) [RHEA:16237]
Other members. Genes: LOC106752484 (A0A1S3T7B5), LOC106752492 (A0A1S3T7D3), LOC106752644 (A0A1S3T7U8), LOC106752788 (A0A1S3T8F1), LOC106753093 (A0A1S3T9D8), LOC106753106 (A0A1S3T9F4), LOC106753128 (A0A1S3T9G5), LOC106753422 (A0A1S3TAC7), LOC106753619 (A0A1S3TAY8), LOC106754107 (A0A1S3TCP6), LOC106754145 (A0A1S3TCX1), LOC106754177 (A0A1S3TD18), LOC106754549 (A0A1S3TE61), LOC106754717 (A0A1S3TES1), LOC106754775 (A0A1S3TEY4), LOC106754802 (A0A1S3TF17), LOC106755176 (A0A1S3TG73), LOC106755199 (A0A1S3TG97), LOC106755665 (A0A1S3THV3), LOC106755759 (A0A1S3TI54), LOC106755817 (A0A1S3TIB5), LOC106756147 (A0A1S3TJG5), LOC106756184 (A0A1S3TJL7), LOC106756252 (A0A1S3TJX8), LOC106756266 (A0A1S3TJZ4), LOC106756335 (A0A1S3TKC0), LOC106756477 (A0A1S3TKV9), LOC106756484 (A0A1S3TKY1), LOC106756683 (A0A1S3TLP3), LOC106756725 (A0A1S3TLW3), LOC106756750 (A0A1S3TM08), LOC106756789 (A0A1S3TM59), LOC106756930 (A0A1S3TML5), LOC106757117 (A0A1S3TN48), LOC106757151 (A0A1S3TN82), LOC106757139 (A0A1S3TNB5), LOC106757184 (A0A1S3TNC2), LOC106757336 (A0A1S3TNY0), LOC106757640 (A0A1S3TQ11), LOC106757875 (A0A1S3TR02), LOC106758072 (A0A1S3TRX3), LOC106758408 (A0A1S3TSP9), LOC106758533 (A0A1S3TT60), LOC106758935 (A0A1S3TUG3), LOC106759046 (A0A1S3TUW6), LOC106759185 (A0A1S3TVA6), LOC106759193 (A0A1S3TVC2), LOC106759213 (A0A1S3TVF5), LOC106759269 (A0A1S3TVP6), LOC106759507 (A0A1S3TWN4), LOC106759539 (A0A1S3TWW2), LOC106759598 (A0A1S3TX41), LOC106759625 (A0A1S3TX90), LOC106759839 (A0A1S3TY28), LOC106759938 (A0A1S3TYH6), LOC106760562 (A0A1S3U0D3), LOC106760911 (A0A1S3U1G1), LOC106761072 (A0A1S3U213), LOC106761131 (A0A1S3U275), LOC106761192 (A0A1S3U2E9), LOC106761206 (A0A1S3U2K2), LOC106761623 (A0A1S3U3S3), LOC106761918 (A0A1S3U4V4), LOC106761977 (A0A1S3U4Z6), LOC106762251 (A0A1S3U693), LOC106762418 (A0A1S3U6Z9), LOC106762393 (A0A1S3U718), LOC106762760 (A0A1S3U8F1), LOC106762824 (A0A1S3U8P0), LOC106763297 (A0A1S3UAD1), LOC106763892 (A0A1S3UBZ9), LOC106764448 (A0A1S3UDW4), LOC106764510 (A0A1S3UE11), LOC106764505 (A0A1S3UE93), LOC106764743 (A0A1S3UEZ1), LOC106764800 (A0A1S3UFF7), LOC106764992 (A0A1S3UFY9), LOC106765045 (A0A1S3UG76), LOC106765168 (A0A1S3UGM1), LOC106765252 (A0A1S3UGY8), LOC106765283 (A0A1S3UH32), LOC106765320 (A0A1S3UH79), LOC106765386 (A0A1S3UHG4), LOC106765393 (A0A1S3UHH2), LOC106765428 (A0A1S3UHN0), LOC106765518 (A0A1S3UI05), LOC106765618 (A0A1S3UIL1), LOC106765791 (A0A1S3UJ96), LOC106765957 (A0A1S3UJJ9), LOC106766623 (A0A1S3UL97), LOC106766769 (A0A1S3ULR1), LOC106766785 (A0A1S3ULT4), LOC106766861 (A0A1S3UM99), LOC106766931 (A0A1S3UMI2), LOC106767242 (A0A1S3UND5), LOC106767195 (A0A1S3UNE9), LOC106767840 (A0A1S3UQI6), LOC106768049 (A0A1S3UQZ6), LOC106768243 (A0A1S3URW6), LOC106768635 (A0A1S3UTM8), LOC106768770 (A0A1S3UU64), LOC106768752 (A0A1S3UU85), LOC106769102 (A0A1S3UVF5), LOC106769021 (A0A1S3UVF9), LOC106769107 (A0A1S3UVJ9), LOC106769089 (A0A1S3UVQ1), LOC106769179 (A0A1S3UVQ2), LOC106769381 (A0A1S3UWP8), LOC106769351 (A0A1S3UWU0), LOC106769399 (A0A1S3UX01), LOC106769488 (A0A1S3UXC2), LOC106769640 (A0A1S3UXM4), LOC106769880 (A0A1S3UYJ7), LOC106769992 (A0A1S3UZ20), LOC106770538 (A0A1S3V0G6), LOC106770560 (A0A1S3V0I0), LOC106770617 (A0A1S3V142), LOC106771448 (A0A1S3V3I9), LOC106771327 (A0A1S3V3L5), LOC106771632 (A0A1S3V434), LOC106771663 (A0A1S3V4N1), LOC106772098 (A0A1S3V5X5), LOC106772375 (A0A1S3V7Q6), LOC106772470 (A0A1S3V7W4), LOC106772497 (A0A1S3V7Z9), LOC106772571 (A0A1S3V882), LOC106772489 (A0A1S3V8D6), LOC106772618 (A0A1S3V8Z6), LOC106772860 (A0A1S3V9E2), LOC106772871 (A0A1S3V9F6), LOC106772908 (A0A1S3V9K0), LOC106772996 (A0A1S3V9W6), LOC106772965 (A0A1S3VA72), LOC106773091 (A0A1S3VAH9), LOC106774214 (A0A1S3VE17), LOC106774360 (A0A1S3VEM7), LOC106774504 (A0A1S3VF72), LOC106774606 (A0A1S3VFZ8), LOC106774624 (A0A1S3VGB2), LOC106774784 (A0A1S3VGG5), LOC106775061 (A0A1S3VH95), LOC106775192 (A0A1S3VHJ9), LOC106775584 (A0A1S3VIM9), LOC106775528 (A0A1S3VIW8), LOC106775864 (A0A1S3VK35), LOC106776009 (A0A1S3VK87), LOC106775946 (A0A1S3VKS2), LOC106776063 (A0A1S3VKW5), LOC106776188 (A0A1S3VL03), LOC106776161 (A0A1S3VL37), LOC106776132 (A0A1S3VL66), LOC106776340 (A0A1S3VLL7), LOC106776490 (A0A1S3VM55), LOC106777007 (A0A1S3VNM5), LOC106777205 (A0A1S3VPC9), LOC106776997 (A0A1S3VPI5), LOC106777303 (A0A1S3VPP2), LOC106777049 (A0A1S3VPQ1), LOC106777601 (A0A1S3VR14), LOC106777846 (A0A1S3VRW4), LOC106777978 (A0A1S3VSF4), LOC106778002 (A0A1S3VSL0), LOC106778026 (A0A1S3VSN6), LOC106777855 (A0A1S3VSU7), LOC106778069 (A0A1S3VT13), LOC106777935 (A0A1S3VT52), LOC106778157 (A0A1S3VT61), LOC106778169 (A0A1S3VT79), LOC106778156 (A0A1S3VTD8), LOC106778161 (A0A1S3VU29), LOC106778672 (A0A1S3VV08), LOC106778473 (A0A1S3VV47), LOC106778938 (A0A1S3VVL5), LOC106779024 (A0A1S3VW40), LOC106779266 (A0A1S3VXP5), LOC106779731 (A0A1S3VYH6), LOC106779728 (A0A1S3VYI5), LOC106779891 (A0A1S3VZE1), LOC106780032 (A0A1S3VZH1), LOC106779826 (A0A1S3VZP4), LOC106780357 (A0A1S3W0J6), LOC106780235 (A0A1S3W0J8), LOC106780675 (A0A1S3W190), LOC106780647 (A0A1S3W1H1), LOC106780707 (A0A1S3W1R5), LOC106778159 (A0A3Q0EL24), LOC106776623 (A0A3Q0EMR6), LOC111240650 (A0A3Q0ENI5), LOC106754645 (A0A3Q0ERQ7), LOC106760595 (A0A3Q0EZE4), LOC106760098 (A0A3Q0EZY4), LOC106760186 (A0A3Q0F0F9), LOC106761861 (A0A3Q0F2G2), LOC111241899 (A0A3Q0F339), LOC106767035 (A0A3Q0F9Z3), LOC111242775 (A0A3Q0FGU5), LOC111242709 (A0A3Q0FLD9)

Pathway: protein ubiquitination (protein modification) in Vigna radiata var. radiata.
